A KEGG organism pathway
Organism: Mycolicibacterium pallens (Prokaryotes > Bacteria > Actinomycetota > Mycolicibacterium)
Genes are placed on KEGG's reference pathway by orthology. The organism may not use every step.

[Interactions and regulation (reference wiring, genes placed by orthology)]
  K0O64_01590 [nagZ] indirectly inhibits K0O64_16125 [blaI].
  K0O64_16125 [blaI] represses expression of bla.
  bla inhibits beta-Lactam antibiotics.
  beta-Lactam antibiotics inhibits K0O64_18025 [ftsI].
  beta-Lactam antibiotics activates K0O64_16130 [blaR1].
  K0O64_16130 [blaR1] inhibits K0O64_16125 [blaI].

[Genes]
  K0O64_01590: glycoside hydrolase family 3 protein [K01207; EC 3.2.1.52]
  K0O64_16130: M56 family metallopeptidase [K02172]
  K0O64_16125: BlaI/MecI/CopY family transcriptional regulator [K02171]
  bla (K0O64_11120): class A beta-lactamase [K17836; EC 3.5.2.6]
  K0O64_18025: penicillin-binding protein 2 [K03587; EC 3.4.16.4]

Name of this pathway: beta-Lactam resistance - Mycolicibacterium pallens
KEGG pathway mpae01501
Class: Human Diseases > Drug resistance: antimicrobial

[Modules complete in this genome]
  beta-Lactam resistance, Bla system (M00627)
